# Valine, leucine and isoleucine biosynthesis - Gallibacterium anatis
KEGG pathway gan00290
Organism: Gallibacterium anatis (Prokaryotes > Bacteria > other Gammaproteobacteria > Gallibacterium)
Projected from a reference pathway through KEGG orthologs, so not all of it need apply to this organism.
Class: Metabolism > Amino acid metabolism

[Valine/isoleucine biosynthesis, pyruvate => valine / 2-oxobutanoate => isoleucine (module M00019, complete in this genome)]
1. Pyruvate => (S)-2-Acetolactate. (S)-2-Acetolactate + CO2 <=> 2 Pyruvate (R00226, EC 2.2.1.6). Catalysed by acetolactate synthase I/II/III large subunit: UMN179_00038, UMN179_01400; acetolactate synthase I/III small subunit: UMN179_00037; acetolactate synthase II small subunit: UMN179_01401.
2. (S)-2-Acetolactate <=> 3-Hydroxy-3-methyl-2-oxobutanoic acid (R05071, EC 1.1.1.86). Catalysed by ketol-acid reductoisomerase: UMN179_00908.
3. 3-Hydroxy-3-methyl-2-oxobutanoic acid <=> (R)-2,3-Dihydroxy-3-methylbutanoate. (R)-2,3-Dihydroxy-3-methylbutanoate + NADP+ <=> 3-Hydroxy-3-methyl-2-oxobutanoic acid + NADPH + H+ (R04440, EC 1.1.1.86). Catalysed by ketol-acid reductoisomerase: UMN179_00908.
Alternative to steps 2-3: (S)-2-Acetolactate => (R)-2,3-Dihydroxy-3-methylbutanoate. (R)-2,3-Dihydroxy-3-methylbutanoate + NADP+ <=> (S)-2-Acetolactate + NADPH + H+ (R04439, EC 1.1.1.86). Catalysed by ketol-acid reductoisomerase: UMN179_00908.
4. (R)-2,3-Dihydroxy-3-methylbutanoate => 3-Methyl-2-oxobutanoic acid. (R)-2,3-Dihydroxy-3-methylbutanoate <=> 3-Methyl-2-oxobutanoic acid + H2O (R04441, EC 4.2.1.9). Catalysed by dihydroxy-acid dehydratase: UMN179_01402.
5. 3-Methyl-2-oxobutanoic acid => L-Valine. L-Valine + 2-Oxoglutarate <=> 3-Methyl-2-oxobutanoic acid + L-Glutamate (R01214, EC 2.6.1.42). Catalysed by branched-chain amino acid aminotransferase: UMN179_00271.
6. New starting compound: 2-Oxobutanoate => (S)-2-Aceto-2-hydroxybutanoate. Pyruvate + 2-Oxobutanoate <=> (S)-2-Aceto-2-hydroxybutanoate + CO2 (R08648, EC 2.2.1.6). Catalysed by acetolactate synthase I/II/III large subunit: UMN179_00038, UMN179_01400; acetolactate synthase I/III small subunit: UMN179_00037; acetolactate synthase II small subunit: UMN179_01401.
7. (S)-2-Aceto-2-hydroxybutanoate <=> (R)-3-Hydroxy-3-methyl-2-oxopentanoate (R05069, EC 1.1.1.86). Catalysed by ketol-acid reductoisomerase: UMN179_00908.
8. (R)-3-Hydroxy-3-methyl-2-oxopentanoate <=> (R)-2,3-Dihydroxy-3-methylpentanoate. (R)-2,3-Dihydroxy-3-methylpentanoate + NADP+ <=> (R)-3-Hydroxy-3-methyl-2-oxopentanoate + NADPH + H+ (R05068, EC 1.1.1.86). Catalysed by ketol-acid reductoisomerase: UMN179_00908.
9. (R)-2,3-Dihydroxy-3-methylpentanoate => (S)-3-Methyl-2-oxopentanoic acid. (R)-2,3-Dihydroxy-3-methylpentanoate <=> (S)-3-Methyl-2-oxopentanoic acid + H2O (R05070, EC 4.2.1.9). Catalysed by dihydroxy-acid dehydratase: UMN179_01402.
10. (S)-3-Methyl-2-oxopentanoic acid => L-Isoleucine. L-Isoleucine + 2-Oxoglutarate <=> (S)-3-Methyl-2-oxopentanoic acid + L-Glutamate (R02199, EC 2.6.1.42). Catalysed by branched-chain amino acid aminotransferase: UMN179_00271.

[Leucine biosynthesis, 2-oxoisovalerate => 2-oxoisocaproate (module M00432, complete in this genome)]
1. 3-Methyl-2-oxobutanoic acid + Acetyl-CoA => alpha-Isopropylmalate. alpha-Isopropylmalate + CoA <=> Acetyl-CoA + 3-Methyl-2-oxobutanoic acid + H2O (R01213, EC 2.3.3.13). Catalysed by 2-isopropylmalate synthase: UMN179_00674.
2. alpha-Isopropylmalate <=> (2R,3S)-3-Isopropylmalate. alpha-Isopropylmalate <=> 2-Isopropylmaleate + H2O (R03968, EC 4.2.1.33). Catalysed by 3-isopropylmalate/(R)-2-methylmalate dehydratase large subunit: UMN179_00672; 3-isopropylmalate/(R)-2-methylmalate dehydratase small subunit: UMN179_00671. Then: (2R,3S)-3-Isopropylmalate <=> 2-Isopropylmaleate + H2O (R04001, EC 4.2.1.33). Catalysed by 3-isopropylmalate/(R)-2-methylmalate dehydratase large subunit: UMN179_00672; 3-isopropylmalate/(R)-2-methylmalate dehydratase small subunit: UMN179_00671.
3. (2R,3S)-3-Isopropylmalate => 4-Methyl-2-oxopentanoate. (2R,3S)-3-Isopropylmalate + NAD+ <=> (2S)-2-Isopropyl-3-oxosuccinate + NADH + H+ (R04426, EC 1.1.1.85). Catalysed by 3-isopropylmalate dehydrogenase: UMN179_00673. Then: 4-Methyl-2-oxopentanoate + CO2 <=> (2S)-2-Isopropyl-3-oxosuccinate (R01652). Non-enzymatic.

[Isoleucine biosynthesis, pyruvate => 2-oxobutanoate (module M00535, partly present)]
1. Pyruvate => (R)-2-Methylmalate. Reaction R07399. No gene is listed for this step.
2. (R)-2-Methylmalate => 2-Methylmaleate. (R)-2-Methylmalate <=> 2-Methylmaleate + H2O (R03896, EC 4.2.1.35). Catalysed by 3-isopropylmalate/(R)-2-methylmalate dehydratase large subunit: UMN179_00672; 3-isopropylmalate/(R)-2-methylmalate dehydratase small subunit: UMN179_00671.
3. 2-Methylmaleate => D-erythro-3-Methylmalate. 2-Methylmaleate + H2O <=> D-erythro-3-Methylmalate (R03898, EC 4.2.1.35). Catalysed by 3-isopropylmalate/(R)-2-methylmalate dehydratase large subunit: UMN179_00672; 3-isopropylmalate/(R)-2-methylmalate dehydratase small subunit: UMN179_00671.
4. D-erythro-3-Methylmalate => 2-Oxobutanoate. 2-Oxobutanoate + CO2 + NADH + H+ <=> D-erythro-3-Methylmalate + NAD+ (R00994, EC 1.1.1.85). Catalysed by 3-isopropylmalate dehydrogenase: UMN179_00673.

[Further reactions]
L-Threonine => 2-Oxobutanoate. L-Threonine <=> 2-Oxobutanoate + Ammonia (R00996, EC 4.3.1.19). Catalysed by threonine dehydratase: UMN179_01403.
3-Methyl-2-oxobutanoic acid <=> L-Valine. L-Valine + Pyruvate <=> 3-Methyl-2-oxobutanoic acid + L-Alanine (R01215, EC 2.6.1.66). Catalysed by alanine-synthesizing transaminase: UMN179_01419.
L-Leucine <=> 4-Methyl-2-oxopentanoate. L-Leucine + 2-Oxoglutarate <=> 4-Methyl-2-oxopentanoate + L-Glutamate (R01090, EC 2.6.1.42). Catalysed by branched-chain amino acid aminotransferase: UMN179_00271.

[Modules complete in this genome]
Valine/isoleucine biosynthesis, pyruvate => valine / 2-oxobutanoate => isoleucine (M00019)
Isoleucine biosynthesis, threonine => 2-oxobutanoate => isoleucine (M00570)
Leucine biosynthesis, 2-oxoisovalerate => 2-oxoisocaproate (M00432)
